A KEGG organism pathway
Organism: Stenotrophomonas lactitubi (Prokaryotes > Bacteria > other Gammaproteobacteria > Stenotrophomonas)
The steps and any description are KEGG's general ones. This genome's genes are matched to them by orthology.
Only part of this genome's gene assignments is listed here.

Reaction sequence 1 (genes listed for only part of it):
1. L-Methionine => S-Adenosyl-L-methionine. Orthophosphate + Diphosphate + S-Adenosyl-L-methionine <=> ATP + L-Methionine + H2O (R00177, EC 2.5.1.6). Catalysed by S-adenosylmethionine synthetase: metK (AB9L18_17035).
2. S-Adenosyl-L-methionine => S-Adenosyl-L-homocysteine. Reaction R04858.
3. S-Adenosyl-L-homocysteine => L-Homocysteine. S-Adenosyl-L-homocysteine + H2O <=> Adenosine + L-Homocysteine (R00192, EC 3.13.2.1). Catalysed by adenosylhomocysteinase: ahcY (AB9L18_17055).
4. L-Serine + L-Homocysteine => L-Cystathionine. Reaction R01290.

Further reactions:
  S-Adenosyl-L-methionine => S-Adenosylmethioninamine. S-Adenosyl-L-methionine + H+ <=> S-Adenosylmethioninamine + CO2 (R00178, EC 4.1.1.50). Catalysed by S-adenosylmethionine decarboxylase: speD (AB9L18_01710).
  S-Adenosylmethioninamine => 5'-Methylthioadenosine. S-Adenosylmethioninamine + Putrescine <=> 5'-Methylthioadenosine + Spermidine (R01920, EC 2.5.1.16). Catalysed by spermidine synthase: speE (AB9L18_01415).
  5'-Methylthioadenosine => S-Methyl-5-thio-D-ribose 1-phosphate. 5'-Methylthioadenosine + Orthophosphate <=> Adenine + S-Methyl-5-thio-D-ribose 1-phosphate (R01402, EC 2.4.2.28). Catalysed by purine-nucleoside/S-methyl-5'-thioadenosine phosphorylase / adenosine deaminase: pgeF (AB9L18_04450).
  S-Methyl-5-thio-D-ribose 1-phosphate <=> S-Methyl-5-thio-D-ribulose 1-phosphate (R04420, EC 5.3.1.23). Catalysed by methylthioribose-1-phosphate isomerase: mtnA (AB9L18_07565).
  2,3-Diketo-5-methylthiopentyl-1-phosphate => 1,2-Dihydroxy-5-(methylthio)pent-1-en-3-one. 2,3-Diketo-5-methylthiopentyl-1-phosphate + H2O <=> 1,2-Dihydroxy-5-(methylthio)pent-1-en-3-one + Orthophosphate (R07395, EC 3.1.3.77). Catalysed by enolase-phosphatase E1: mtnC (AB9L18_11245).
  L-Aspartate => 4-Phospho-L-aspartate. ATP + L-Aspartate <=> ADP + 4-Phospho-L-aspartate (R00480, EC 2.7.2.4). Catalysed by bifunctional aspartokinase / homoserine dehydrogenase 1: thrA (AB9L18_11400).
  L-Aspartate 4-semialdehyde <=> L-Homoserine. L-Homoserine + NAD+ <=> L-Aspartate 4-semialdehyde + NADH + H+ (R01773, EC 1.1.1.3). Catalysed by bifunctional aspartokinase / homoserine dehydrogenase 1: thrA.
  L-Aspartate 4-semialdehyde <=> L-Homoserine. L-Homoserine + NADP+ <=> L-Aspartate 4-semialdehyde + NADPH + H+ (R01775, EC 1.1.1.3). Catalysed by bifunctional aspartokinase / homoserine dehydrogenase 1: thrA.
  (S)-2-Aminobutanoate => gamma-L-Glutamyl-L-2-aminobutyrate. ATP + L-Glutamate + (S)-2-Aminobutanoate <=> ADP + Orthophosphate + gamma-L-Glutamyl-L-2-aminobutyrate (R10993, EC 6.3.2.2). Catalysed by glutamate---cysteine ligase: AB9L18_03295.
  O-Phospho-L-serine <=> 3-Phosphonooxypyruvate. O-Phospho-L-serine + 2-Oxoglutarate <=> 3-Phosphonooxypyruvate + L-Glutamate (R04173, EC 2.6.1.52). Catalysed by phosphoserine aminotransferase: serC (AB9L18_07760).
  3-Phosphonooxypyruvate <=> 3-Phospho-D-glycerate. 3-Phospho-D-glycerate + NAD+ <=> 3-Phosphonooxypyruvate + NADH + H+ (R01513, EC 1.1.1.95). Catalysed by D-3-phosphoglycerate dehydrogenase / 2-oxoglutarate reductase: serA (AB9L18_11215).

The pathway described above: Cysteine and methionine metabolism - Stenotrophomonas lactitubi
KEGG pathway slab00270
Class: Metabolism > Amino acid metabolism

Modules complete in this genome:
  Methionine salvage pathway (M00034)
